Protein export - Trametes versicolor
KEGG pathway tvs03060
Organism: Trametes versicolor (Eukaryotes > Fungi > Basidiomycetes > Agaricomycetes)
Derived from the reference map by orthology, which does not show that the pathway is active here.
Only part of this genome's gene assignments is listed here.
Class: Genetic Information Processing > Folding, sorting and degradation

The protein export is the active transport of proteins from the cytoplasm to the exterior of the cell, or to the periplasmic compartment in Gram-negative bacteria. The sec dependent pathway is the general protein export system that transports newly synthesized proteins into or across the cell membrane. The translocation channel is formed from a conserved trimeric membrane protein complex, called the Sec61/SecY complex. The twin-arginine translocation (Tat) pathway is another protein transport system that transports folded proteins in bacteria, archaea, and chloroplasts. Many Tat systems comprise three functionally different membrane proteins, TatA, TatB, and TatC, but TatA and TatE seem to have overlapping functions, with TatA having by far the more important role.

Genes
* TRAVEDRAFT_33838: anion-transporting ATPase [K01551; EC 7.3.2.7, 7.3.-.-]
* TRAVEDRAFT_128085: membrane insertase OXA1 [K03217]
* TRAVEDRAFT_30464: Pre protein translocase Sec Sec61-beta subunit [K09481]
* TRAVEDRAFT_170635: heat shock protein 70 [K09490; EC 5.6.1.10]
* TRAVEDRAFT_41835: signal peptidase I family protein [K09647; EC 3.4.21.-]
* TRAVEDRAFT_116298: LexA/Signal peptidase [K09648; EC 3.4.21.-]
* TRAVEDRAFT_175632: SecY protein [K10956]
* TRAVEDRAFT_22822: translocation protein [K12275]
* TRAVEDRAFT_26793: signal peptidase subunit [K12948; EC 3.4.-.-]
* TRAVEDRAFT_141987: uncharacterized protein [K22384]
* TRAVEDRAFT_26057: uncharacterized protein [K22386]
* TRAVEDRAFT_29572: uncharacterized protein [K23387]
* TRAVEDRAFT_130603: ubiquitin-domain-containing protein [K23388]
* TRAVEDRAFT_163447: DUF788-domain-containing protein [K27164]
* TRAVEDRAFT_150713: inorganic phosphate transporter [K27165]
